Cucsa.251880 targets
Cucumis sativus, PlantRegMap

Method: promoter scan with the factor's binding motif, no further support

Genes with the motif in their promoter (185):
Cucsa.132710 Cucsa.135200 Cucsa.311490 Cucsa.276320 Cucsa.154560 Cucsa.191680 Cucsa.272440 Cucsa.135310 Cucsa.046170 Cucsa.350750 Cucsa.175300 Cucsa.045040 Cucsa.175320 Cucsa.241360 Cucsa.335470 Cucsa.220580 Cucsa.094740 Cucsa.364740 Cucsa.094120 Cucsa.175510 Cucsa.203590 Cucsa.096230 Cucsa.364680 Cucsa.192430 Cucsa.219420
Cucsa.162860 Cucsa.181150 Cucsa.160160 Cucsa.169440 Cucsa.387690 Cucsa.205500 Cucsa.332420 Cucsa.212440 Cucsa.047750 Cucsa.241350 Cucsa.382020 Cucsa.074780 Cucsa.271280 Cucsa.352920 Cucsa.146670 Cucsa.352890 Cucsa.120210 Cucsa.078630 Cucsa.146660 Cucsa.316820 Cucsa.198040 Cucsa.381960 Cucsa.254380 Cucsa.001830 Cucsa.061540
Cucsa.256090 Cucsa.043440 Cucsa.178830 Cucsa.043470 Cucsa.219890 Cucsa.151780 Cucsa.205700 Cucsa.175740 Cucsa.095720 Cucsa.072150 Cucsa.075690 Cucsa.047330 Cucsa.385180 Cucsa.250270 Cucsa.067550 Cucsa.017910 Cucsa.175890 Cucsa.338620 Cucsa.026520 Cucsa.019340 Cucsa.272520 Cucsa.384960 Cucsa.247880 Cucsa.138400 Cucsa.010930
Cucsa.122020 Cucsa.093900 Cucsa.166440 Cucsa.158400 Cucsa.044730 Cucsa.395890 Cucsa.033740 Cucsa.272070 Cucsa.063700 Cucsa.231910 Cucsa.273260 Cucsa.228290 Cucsa.200170 Cucsa.104420 Cucsa.250460 Cucsa.356320 Cucsa.257150 Cucsa.079360 Cucsa.260060 Cucsa.044510 Cucsa.102710 Cucsa.111560 Cucsa.011010 Cucsa.092420 Cucsa.084960
Cucsa.339020 Cucsa.055840 Cucsa.360080 Cucsa.218080 Cucsa.084710 Cucsa.187410 Cucsa.286310 Cucsa.273600 Cucsa.289020 Cucsa.162510 Cucsa.160760 Cucsa.301940 Cucsa.321350 Cucsa.102790 Cucsa.325790 Cucsa.145100 Cucsa.119500 Cucsa.385710 Cucsa.073130 Cucsa.238760 Cucsa.162840 Cucsa.158280 Cucsa.185160 Cucsa.352560 Cucsa.177140
Cucsa.254540 Cucsa.044860 Cucsa.205260 Cucsa.104970 Cucsa.016530 Cucsa.006170 Cucsa.106780 Cucsa.320420 Cucsa.226950 Cucsa.009200 Cucsa.138360 Cucsa.027700 Cucsa.345880 Cucsa.031270 Cucsa.094970 Cucsa.066960 Cucsa.128050 Cucsa.198450 Cucsa.398210 Cucsa.314450 Cucsa.058200 Cucsa.196340 Cucsa.342470 Cucsa.086040 Cucsa.260090
Cucsa.162520 Cucsa.108070 Cucsa.046540 Cucsa.346300 Cucsa.136820 Cucsa.161890 Cucsa.321600 Cucsa.356530 Cucsa.352520 Cucsa.362550 Cucsa.253810 Cucsa.015350 Cucsa.079210 Cucsa.298510 Cucsa.312370 Cucsa.112260 Cucsa.352440 Cucsa.322810 Cucsa.126950 Cucsa.167390 Cucsa.120760 Cucsa.219070 Cucsa.027450 Cucsa.379830 Cucsa.175390
Cucsa.388340 Cucsa.272270 Cucsa.066160 Cucsa.362410 Cucsa.350990 Cucsa.284130 Cucsa.124440 Cucsa.275620 Cucsa.387940 Cucsa.063630
